# Enzyme classification > EC_1 oxidoreductases > EC_1.4 oxidoreductase acting on CH-NH2 group of donor

Organism: Glycine max
Source: MapMan bin assignment (MapMan store resource 533)

Genes assigned to this bin (5):
LOC100795497, PAO1, LOC100783091, LOC100798722, LOC100778802

Identifier: 50.1.4
Parent bin: Enzyme classification > EC_1 oxidoreductases
